Organism: Pedobacter hiemivivus. Proteins placed by automatic annotation (unreviewed entries).

Member: glucuronate isomerase (EC 5.3.1.12). Genes: uxaC (EZ444_18845, A0A4R0MYV0)
  D-glucuronate = D-fructuronate [RHEA:13049]
  aldehydo-D-galacturonate = keto-D-tagaturonate [RHEA:27702]
Member: mannonate dehydratase (EC 4.2.1.8). Genes: uxuA (EZ444_18675, A0A4R0MZE9)
  D-mannonate = 2-dehydro-3-deoxy-D-gluconate + H2O [RHEA:20097]

Pathway: pentose and glucuronate interconversion (carbohydrate metabolism) in Pedobacter hiemivivus.
